Organism: Mus musculus
Source: Rat Genome Database disease ontology annotations
Evidence codes: ISO sequence orthology

Genes annotated directly (42):
- Psmd12 (proteasome (prosome, macropain) 26S subunit, non-ATPase, 12): ISO from ClinVar PMID:25741868
- Gnas (GNAS complex locus): ISO from ClinVar PMID:11600516
- Polr3b (polymerase (RNA) III (DNA directed) polypeptide B): ISO from ClinVar PMID:22036171
- Puf60 (poly-U binding splicing factor 60): ISO from ClinVar PMID:25741868
- Ptpn11 (protein tyrosine phosphatase, non-receptor type 11): ISO from ClinVar PMID:11992261
- Ttn (titin): ISO from ClinVar PMID:25741868
- Kcnq2 (potassium voltage-gated channel, subfamily Q, member 2): ISO from ClinVar PMID:23934111
- Cacna1a (calcium channel, voltage-dependent, P/Q type, alpha 1A subunit): ISO from ClinVar PMID:25741868
- Alx4 (aristaless-like homeobox 4): ISO from ClinVar PMID:19692347
- Mrps34 (mitochondrial ribosomal protein S34): ISO from ClinVar PMID:25741868
- Mtfmt (mitochondrial methionyl-tRNA formyltransferase): ISO from ClinVar PMID:21907147
- Tfap2a (transcription factor AP-2, alpha): ISO from ClinVar PMID:25741868
- Itpr1 (inositol 1,4,5-trisphosphate receptor 1): ISO from ClinVar PMID:10664581
- Foxp1 (forkhead box P1): ISO from ClinVar PMID:25741868
- Kif1a (kinesin family member 1A): ISO from ClinVar PMID:25741868
- Ctsa (cathepsin A): ISO from ClinVar PMID:25741868
- Gabrb2 (gamma-aminobutyric acid type A receptor subunit beta 2): ISO from ClinVar PMID:25741868
- Myo7a (myosin VIIA): ISO from ClinVar PMID:25741868
- Erbb3 (erb-b2 receptor tyrosine kinase 3): ISO PMID:34273906
- Myo15a (myosin XVA): ISO from ClinVar PMID:15654330
- Kcnv2 (potassium channel, subfamily V, member 2): ISO from ClinVar PMID:17896311
- Surf1 (surfeit gene 1): ISO from ClinVar PMID:17576681
- Neb (nebulin): ISO from ClinVar PMID:25741868
- Braf (B-Raf proto-oncogene, serine/threonine kinase): ISO from ClinVar PMID:17551924
- Ambn (ameloblastin): ISO from ClinVar PMID:25741868
- Arid1b (AT-rich interaction domain 1B): ISO from ClinVar PMID:25741868
- Cacna1f (calcium channel, voltage-dependent, alpha 1F subunit): ISO from ClinVar PMID:25741868
- Erbb2 (erb-b2 receptor tyrosine kinase 2): ISO PMID:34273906
- Gmppb (GDP-mannose pyrophosphorylase B): ISO from ClinVar PMID:23768512
- Fgd1 (FYVE, RhoGEF and PH domain containing 1): ISO from ClinVar PMID:25741868
- Zc4h2 (zinc finger, C4H2 domain containing): ISO from ClinVar PMID:25741868
- Cacna1b (calcium channel, voltage-dependent, N type, alpha 1B subunit): ISO from ClinVar PMID:25741868
- Nrg1 (neuregulin 1): ISO PMID:34273906
- Idua (iduronidase, alpha-L): ISO from ClinVar PMID:25741868
- Galc (galactosylceramidase): ISO from ClinVar PMID:25741868
- Vwf (Von Willebrand factor): ISO from ClinVar PMID:16985174
- Erbb4 (erb-b2 receptor tyrosine kinase 4): ISO PMID:34273906
- Ticam1 (TIR domain containing adaptor molecule 1): ISO from ClinVar PMID:25741868
- Ppargc1a (peroxisome proliferative activated receptor, gamma, coactivator 1 alpha): ISO PMID:20438809
- Tyr (tyrosinase): ISO from ClinVar PMID:13680365
- Magel2 (MAGE family member L2): ISO from ClinVar PMID:27195816
- Kmt2a (lysine (K)-specific methyltransferase 2A): ISO from ClinVar PMID:25741868

Genes annotated directly: ISO from ClinVar (6):
Nfasc, Ankrd11, Cul4b, Dyrk1a, Ppp2r5d, Hivep2

Disease: amblyopia
An eye disease that is characterized by poor vision in one eye resulting from the brain failing to process inputs from one eye and over time favors the other eye. The weaker or lazy eye often wanders inward or outward.
Identifier: DOID:10376
Synonyms: amblyopias; Anisometropic Amblyopia; anisometropic amblyopias; Developmental Amblyopia; Developmental Amblyopias; lazy eye
Parent terms: is a eye disease; is a Vision Disorders; is a brain disease
